UTP25: predicted functional interactions
Reactome functional interaction network. Organism: Homo sapiens.

- UTP25 has a predicted functional interaction (classifier score) with DIMT1 (0.89), UTP14C (0.91).